MapMan bin: Chromatin organisation > histone chaperone activities > histone chaperone (NRP)
Species: Capsicum annuum
Database: MapMan bin assignment (PLAZA 5.0)
Identifier: 12.2.7
Parent bin: Chromatin organisation > histone chaperone activities

Genes assigned to this bin (4):
CAN.G628.24, CAN.G666.5, CAN.G685.12, CAN.G837.7
